Myo-inositol biosynthesis in Camelus ferus

Class: Polyol metabolism. Proteins placed by automatic annotation (unreviewed entries).

Sub-pathway: myo-inositol from D-glucose 6-phosphate
Step 1 of 2: inositol-3-phosphate synthase (EC 5.5.1.4). Genes: ISYNA1 (A0A8B8RT47)
  D-glucose 6-phosphate = 1D-myo-inositol 3-phosphate [RHEA:10716]
Step 2 of 2: inositol-phosphate phosphatase (EC 3.1.3.25); D-galactose 1-phosphate phosphatase (EC 3.1.3.94). Genes: IMPA2 (A0A8B8RYS7)
  a myo-inositol phosphate + H2O = myo-inositol + phosphate [RHEA:24056]
  alpha-D-galactose 1-phosphate + H2O = D-galactose + phosphate [RHEA:29315]
  beta-D-fructose 1-phosphate + H2O = D-fructose + phosphate [RHEA:35603]
  scyllo-inositol 1-phosphate + H2O = scyllo-inositol + phosphate [RHEA:82131]
  D-glucose 6-phosphate + H2O = D-glucose + phosphate [RHEA:16689]
Step 2 of 2: inositol-phosphate phosphatase (EC 3.1.3.25); D-galactose 1-phosphate phosphatase (EC 3.1.3.94). Genes: IMPA1 (A0A8B8S9R4)
  a myo-inositol phosphate + H2O = myo-inositol + phosphate [RHEA:24056]
  1D-myo-inositol 4-phosphate + H2O = myo-inositol + phosphate [RHEA:30735]
  glycerol 2-phosphate + H2O = glycerol + phosphate [RHEA:13105]
  1D-myo-inositol 6-phosphate + H2O = myo-inositol + phosphate [RHEA:44160]
  alpha-D-glucose 1-phosphate + H2O = D-glucose + phosphate [RHEA:19933]
  adenosine 2'-phosphate + H2O = adenosine + phosphate [RHEA:37343]
  1D-myo-inositol 1-phosphate + H2O = myo-inositol + phosphate [RHEA:27670]
  1D-myo-inositol 3-phosphate + H2O = myo-inositol + phosphate [RHEA:30739]
  1D-myo-inositol 5-phosphate + H2O = myo-inositol + phosphate [RHEA:44156]
  alpha-D-galactose 1-phosphate + H2O = D-galactose + phosphate [RHEA:29315]
  1D-myo-inositol 2-phosphate + H2O = myo-inositol + phosphate [RHEA:44152]
  beta-D-fructose 1-phosphate + H2O = D-fructose + phosphate [RHEA:35603]
  D-glucose 6-phosphate + H2O = D-glucose + phosphate [RHEA:16689]
  scyllo-inositol 1-phosphate + H2O = scyllo-inositol + phosphate [RHEA:82131]
